Glycolysis / Gluconeogenesis in Methanothermococcus okinawensis IH1
Subsystem of KBase model GCF_000179575.2, a genome-scale metabolic model of Methanothermococcus okinawensis IH1. It holds 14 reactions and 15 genes.
The model file names no subsystems; reactions are grouped by the subsystem or pathway that their identifiers have in BiGG, VMH, KEGG or MetaCyc, so a group may be only a fragment of its pathway.

1. ATP:pyruvate 2-O-phosphotransferase, EC 2.7.1.40
   ATP + Pyruvate ⇌ ADP + Phosphoenolpyruvate + H+  (cytosol)
   Genes: pyk [METOK_RS05840]

2. 2-phospho-D-glycerate hydro-lyase (phosphoenolpyruvate-forming), EC 4.2.1.11
   2-Phospho-D-glycerate ⇌ H2O + Phosphoenolpyruvate  (cytosol)
   Genes: eno [METOK_RS05915] and METOK_RS05105

3. glycogen synthase (ADPGlc), EC 2.4.1.21
   ADPglucose + glycogen(n-1) ⇌ ADP + Glycogen  (cytosol)
   Genes: METOK_RS06065

4. 2-Phospho-D-glycerate 2,3-phosphomutase, EC 5.4.2.1, 5.4.2.11, 5.4.2.12
   2-Phospho-D-glycerate ⇌ 3-Phosphoglycerate  (cytosol)
   Genes: METOK_RS01315 and apgM [METOK_RS08090]

5. D-glyceraldehyde-3-phosphate:ferredoxin oxidoreductase, EC 1.2.7.5, 1.2.7.6
   H2O + Glyceraldehyde3-phosphate + Oxidizedferredoxin ⇌ 3 H+ + 3-Phosphoglycerate + Reducedferredoxin  (cytosol)
   Genes: METOK_RS06540

6. ATP:3-phospho-D-glycerate 1-phosphotransferase, EC 2.7.2.3
   ATP + 3-Phosphoglycerate ⇌ ADP + 1,3-Bisphospho-D-glycerate  (cytosol)
   Genes: METOK_RS07725

7. D-Glyceraldehyde-3-phosphate:NAD+ oxidoreductase(phosphorylating), EC 1.2.1.12, 1.2.1.59
   NAD + Phosphate + Glyceraldehyde3-phosphate ⇌ NADH + H+ + 1,3-Bisphospho-D-glycerate  (cytosol)
   Genes: METOK_RS04505

8. D-Glyceraldehyde-3-phosphate:NADP+ oxidoreductase(phosphorylating), EC 1.2.1.13, 1.2.1.59
   NADPH + H+ + 1,3-Bisphospho-D-glycerate → NADP + Phosphate + Glyceraldehyde3-phosphate  (cytosol)
   Genes: METOK_RS04505

9. D-glyceraldehyde-3-phosphate aldose-ketose-isomerase, EC 5.3.1.1
   Glyceraldehyde3-phosphate ⇌ Glycerone-phosphate  (cytosol)
   Genes: tpiA [METOK_RS07590]

10. pyruvate:thiamin diphosphate acetaldehydetransferase (decarboxylating), EC 1.2.4.1, 2.2.1.6, 4.1.1.1
   Pyruvate + TPP + H+ → CO2 + 2-Hydroxyethyl-ThPP  (cytosol)
   Genes: ilvN [METOK_RS01220] and METOK_RS01215

11. Acetate:CoA ligase (AMP-forming), EC 6.2.1.1
   ATP + CoA + Acetate ⇌ PPi + AMP + Acetyl-CoA + H+  (cytosol)
   Genes: acs [METOK_RS07135]

12. alpha-D-Glucose 1-phosphate 1,6-phosphomutase, EC 5.4.2.2, 5.4.2.5
   Glucose-1-phosphate ⇌ D-glucose-6-phosphate  (cytosol)
   Genes: glmM [METOK_RS00180]

13. alpha-D-Glucose 6-phosphate ketol-isomerase, EC 5.1.3.15, 5.3.1.9
   D-glucose-6-phosphate ⇌ beta-D-Glucose 6-phosphate  (cytosol)
   Genes: pgi [METOK_RS06070]

14. beta-D-Glucose 6-phosphate ketol-isomerase, EC 5.3.1.9
   beta-D-Glucose 6-phosphate ⇌ D-fructose-6-phosphate  (cytosol)
   Genes: pgi [METOK_RS06070]

Genes: METOK_RS06540, pyk, METOK_RS04505, pgi, tpiA, METOK_RS06065, METOK_RS07725, METOK_RS01315, apgM, ilvN, METOK_RS01215, eno, METOK_RS05105, acs, glmM